One subsystem of EMBL GEMs Tissierella praeacuta DSM 18095, a genome-scale metabolic model of Tissierella praeacuta DSM 18095: 5 reactions and 2 genes.
The model file names no subsystems; reactions are grouped by the subsystem or pathway that their identifiers have in BiGG, VMH, KEGG or MetaCyc, so a group may be only a fragment of its pathway.

reaction | equation | compartment | EC | gene rule | PMID
3  nucleotidase  3  AMP | H2O + 3'-AMP => Adenosine + Phosphate | cytosol | 3.1.3.6 | WP_072975898.1 | -
3  nucleotidase  3  UMP | H2O + 3'-UMP => Phosphate + Uridine | cytosol | 3.1.3.6 | WP_072975898.1 | -
3  nucleotidase  3  cMP | H2O + 3'-cmp => Cytidine + Phosphate | cytosol | 3.1.3.6 | WP_072975898.1 | -
3  nucleotidase  guanosine 3  phosphate | H2O + 3'-GMP => Guanosine + Phosphate | cytosol | 3.1.3.6 | WP_072975898.1 | -
Phosphoribosylaminoimidazole synthetase | ATP + 2-(Formamido)-N1-(5-phospho-D-ribosyl)acetamidine => ADP + 5-amino-1-(5-phospho-D-ribosyl)imidazole + H+ + Phosphate | cytosol | 6.3.3.1 | purM | -

Subsystem: Nucleotides and nucleic acids